UDP-N-acetyl-alpha-D-glucosamine biosynthesis in Tropicibacter naphthalenivorans

Class: Nucleotide-sugar biosynthesis. Proteins placed by automatic annotation (unreviewed entries).

Sub-pathway: UDP-N-acetyl-alpha-D-glucosamine from N-acetyl-alpha-D-glucosamine 1-phosphate
Step 1 of 1: UDP-N-acetylglucosamine diphosphorylase (EC 2.7.7.23); glucosamine-1-phosphate N-acetyltransferase (EC 2.3.1.157). Genes: glmU (TRN7648_02888, A0A0P1GZD5)
  N-acetyl-alpha-D-glucosamine 1-phosphate + UTP + H(+) = UDP-N-acetyl-alpha-D-glucosamine + diphosphate [RHEA:13509]
  alpha-D-glucosamine 1-phosphate + acetyl-CoA = N-acetyl-alpha-D-glucosamine 1-phosphate + CoA + H(+) [RHEA:13725]
